Glyoxylate cycle in Xylaria grammica

Class: Carbohydrate metabolism. Proteins placed by automatic annotation (unreviewed entries).

Sub-pathway: (S)-malate from isocitrate
Step 2 of 2: malate synthase (EC 2.3.3.9). Genes: EKO27_g10980 (A0A439CPN2)
  glyoxylate + acetyl-CoA + H2O = (S)-malate + CoA + H(+) [RHEA:18181]
